# Mismatch repair - Thioalkalivibrio paradoxus
KEGG pathway tti03430
Organism: Thioalkalivibrio paradoxus (Prokaryotes > Bacteria > other Gammaproteobacteria > Thioalkalivibrio)
The steps and any description are KEGG's general ones. This genome's genes are matched to them by orthology.
Class: Genetic Information Processing > Replication and repair

DNA mismatch repair (MMR) is a highly conserved biological pathway that plays a key role in maintaining genomic stability. MMR corrects DNA mismatches generated during DNA replication, thereby preventing mutations from becoming permanent in dividing cells. MMR also suppresses homologous recombination and was recently shown to play a role in DNA damage signaling. Defects in MMR are associated with genome-wide instability, predisposition to certain types of cancer including HNPCC, resistance to certain chemotherapeutic agents, and abnormalities in meiosis and sterility in mammalian systems. The Escherichia coli MMR pathway has been extensively studied and is well characterized. In E. coli, the mismatch-activated MutS-MutL-ATP complex licenses MutH to incise the nearest unmethylated GATC sequence. UvrD and an exonuclease generate a gap. This gap is filled by pol III and DNA ligase. The GATC sites are then methylated by Dam. Several human MMR proteins have been identified based on their homology to E. coli MMR proteins. These include human homologs of MutS and MutL. Although E. coli MutS and MutL proteins are homodimers, human MutS and MutL homologs are heterodimers. The role of hemimethylated dGATC sites as a signal for strand discrimination is not conserved from E. coli to human. Human MMR is presumed to be nick-directed in vivo, and is thought to discriminate daughter and template strands using a strand-specific nick.

## Genes
  THITH_09400: DNA mismatch repair protein MutS [K03555]
  mutL (THITH_13465): DNA mismatch repair protein MutL [K03572]
  uvrD (THITH_17395): DNA-dependent helicase [K03657; EC 5.6.2.4]
  THITH_12800: exodeoxyribonuclease VII large subunit [K03601; EC 3.1.11.6]
  THITH_02630: exodeoxyribonuclease VII small subunit [K03602; EC 3.1.11.6]
  THITH_04025: single-stranded DNA exonuclease [K07462; EC 3.1.-.-]
  THITH_14145: single-stranded DNA-binding protein [K03111]
  THITH_15105: single-stranded DNA-binding protein [K03111]
  THITH_07060: DNA polymerase III subunit alpha [K02337; EC 2.7.7.7]
  THITH_00010: DNA polymerase III subunit beta [K02338; EC 2.7.7.7]
  THITH_12230: DNA polymerase III subunit gamma/tau [K02343; EC 2.7.7.7]
  THITH_14050: DNA polymerase III subunit delta [K02340; EC 2.7.7.7]
  THITH_08710: DNA polymerase III subunit delta' [K02341; EC 2.7.7.7]
  THITH_12855: DNA polymerase III [K02342; EC 2.7.7.7]
  THITH_13180: DNA polymerase III subunit epsilon [K02342; EC 2.7.7.7]
  THITH_03810: DNA polymerase III subunit chi [K02339; EC 2.7.7.7]
  ligA (THITH_09580): NAD-dependent DNA ligase LigA [K01972; EC 6.5.1.2]
